UMP biosynthesis via de novo pathway in Oceanodroma tethys

Class: Pyrimidine metabolism. Proteins placed by automatic annotation (unreviewed entries).

Sub-pathway: orotate from (S)-dihydroorotate (quinone route)
Step 1 of 1: dihydroorotate dehydrogenase (quinone) (EC 1.3.5.2). Genes: Dhodh (HYDTET_R00476, A0A7K9MA84)
  (S)-dihydroorotate + a quinone = orotate + a quinol [RHEA:30187]

Sub-pathway: UMP from orotate
Step 2 of 2: orotidine-5'-phosphate decarboxylase (EC 4.1.1.23); orotate phosphoribosyltransferase (EC 2.4.2.10). Genes: Umps (HYDTET_R02369, A0A7K9MW46)
  orotidine 5'-phosphate + H(+) = UMP + CO2 [RHEA:11596]
  orotidine 5'-phosphate + diphosphate = orotate + 5-phospho-alpha-D-ribose 1-diphosphate [RHEA:10380]
